Organism: Prochlorococcus marinus str. MIT 9301. Proteins placed by automatic annotation (unreviewed entries).

Sub-pathway: cob(II)yrinate a,c-diamide from sirohydrochlorin (anaerobic route)
Step 6 of 10: cobalt-precorrin-5B (C(1))-methyltransferase (EC 2.1.1.195). Genes: cbiD (P9301_00351, A3PA83)
  Co-precorrin-5B + S-adenosyl-L-methionine = Co-precorrin-6A + S-adenosyl-L-homocysteine [RHEA:26285]

Sub-pathway: adenosylcobalamin from cob(II)yrinate a,c-diamide
Step 5 of 7: adenosylcobinamide-phosphate guanylyltransferase (EC 2.7.7.62); adenosylcobinamide kinase (EC 2.7.1.156). Genes: cobU (P9301_09971, A3PCZ5)
  adenosylcob(III)inamide phosphate + GTP + H(+) = adenosylcob(III)inamide-GDP + diphosphate [RHEA:22712]
  adenosylcob(III)inamide + ATP = adenosylcob(III)inamide phosphate + ADP + H(+) [RHEA:15769]
  adenosylcob(III)inamide + GTP = adenosylcob(III)inamide phosphate + GDP + H(+) [RHEA:15765]
Step 7 of 7: adenosylcobinamide-GDP ribazoletransferase (EC 2.7.8.26). Genes: cobS (P9301_02931, A3PAZ1)
  alpha-ribazole + adenosylcob(III)inamide-GDP = adenosylcob(III)alamin + GMP + H(+) [RHEA:16049]
  alpha-ribazole 5'-phosphate + adenosylcob(III)inamide-GDP = adenosylcob(III)alamin 5'-phosphate + GMP + H(+) [RHEA:23560]

Not placed at a step:
Other members. Genes: cbiL (P9301_04091, A3PBA7), cobM (P9301_04841, A3PBI2), cobK (P9301_05301, A3PBM8), cobL (P9301_14531, A3PEA1), cbiB (P9301_15021, A3PEF0), cobJ (P9301_17171, A3PF15), cobH (P9301_18361, A3PFD4)

Pathway: adenosylcobalamin biosynthesis (cofactor biosynthesis) in Prochlorococcus marinus str. MIT 9301.
